16bestgem Fistulifera solaris: lipoate biosynthesis and incorporation (yeast)
Organism: Fistulifera solaris
4 reactions and 52 genes.

1. octanoyl:GcvH transferase (RXN-13037)
   an octanoyl-[acp] + [glycine cleavage system lipoyl-carrier protein]-L-lysine => a [glycine-cleavage complex H protein] N6-octanoyl-L-lysine + a soluble [acyl-carrier protein] + H+  (cytosol)
   Genes: (FisN_11Lh230 and FisN_11Hh230) or (FisN_7Lh082 and FisN_16Hh096 and FisN_16Lh096 and FisN_7Hh082) or (FisN_3Lh571 and FisN_3Hh571 and FisN_31Hh005 and FisN_13Hh346 and FisN_6Lh417 and FisN_25Lh083 and FisN_14Hh291 and FisN_6Hh417 and FisN_24Hu102 and FisN_33Hh006 and FisN_33Lh006 and FisN_31Lh005 and FisN_8Lh219 and FisN_13Hh246 and FisN_6Lh415 and FisN_4Lh491 and FisN_14Lh291 and FisN_4Hh491 and FisN_25Hh083 and FisN_17Hh109 and FisN_14Hu299 and FisN_6Hh415 and FisN_17Lh109 and FisN_8Hh219 and FisN_13Lh246 and FisN_13Lh346) or (FisN_3Hh143 and FisN_3Lh143)

2. lipoyl synthase (RXN-14950)
   2 S-adenosyl-L-methionine + a [glycine-cleavage complex H protein] N6-octanoyl-L-lysine + 2 a sulfurated + 2 a reduced [2Fe-2S] ferredoxin => a [glycine-cleavage complex H protein] N6-[(R)-lipoyl]-L-lysine + 2 L-methionine + 2 5'-deoxyadenosine + 2 an unsulfurated + 2 an oxidized [2Fe-2S] ferredoxin  (cytosol)
   Genes: (FisN_1Hh468 and FisN_1Lh468) or (FisN_5Lh058 and FisN_12Hh370 and FisN_1Hh081 and FisN_12Hh371 and FisN_5Hh058 and FisN_12Lh142 and FisN_12Lh371 and FisN_12Lh370 and FisN_1Lh081 and FisN_12Hh142) or (FisN_1Lh438 and FisN_1Hh438) or (FisN_13Lh206 and FisN_13Hh206) or (FisN_4Hh472 and FisN_4Lh472) or (FisN_1Hh438 and FisN_1Lh438 and FisN_4Hh472 and FisN_4Lh472) or (FisN_11Lh230 and FisN_11Hh230)

3. lipoyl synthase (RXN-14957)
   2 S-adenosyl-L-methionine + a [pyruvate dehydrogenase E2 protein] N6-octanoyl-L-lysine + 2 a sulfurated + 2 a reduced [2Fe-2S] ferredoxin => a [pyruvate dehydrogenase E2 protein] N6-lipoyl-L-lysine + 2 L-methionine + 2 5'-deoxyadenosine + 2 an unsulfurated + 2 an oxidized [2Fe-2S] ferredoxin  (cytosol)
   Genes: (FisN_5Lh058 and FisN_12Hh370 and FisN_1Hh081 and FisN_12Hh371 and FisN_5Hh058 and FisN_12Lh142 and FisN_12Lh371 and FisN_12Lh370 and FisN_1Lh081 and FisN_12Hh142) or (FisN_4Hh472 and FisN_4Lh472) or (FisN_13Lh206 and FisN_13Hh206) or (FisN_1Lh438 and FisN_1Hh438) or (FisN_1Hh468 and FisN_1Lh468) or (FisN_1Hh438 and FisN_1Lh438 and FisN_4Hh472 and FisN_4Lh472) or (FisN_11Lh230 and FisN_11Hh230)

4. lipoyl synthase (RXN-14959)
   2 S-adenosyl-L-methionine + a [2-oxoglutarate-dehydrogenase E2 protein] N6-octanoyl-L-lysine + 2 a sulfurated + 2 a reduced [2Fe-2S] ferredoxin => a [2-oxoglutarate dehydrogenase E2 protein] N6-lipoyl-L-lysine + 2 L-methionine + 2 5'-deoxyadenosine + 2 an unsulfurated + 2 an oxidized [2Fe-2S] ferredoxin  (cytosol)
   Genes: (FisN_4Hh472 and FisN_4Lh472) or (FisN_1Lh438 and FisN_1Hh438) or (FisN_13Lh206 and FisN_13Hh206) or (FisN_1Hh468 and FisN_1Lh468) or (FisN_5Lh058 and FisN_12Hh370 and FisN_1Hh081 and FisN_12Hh371 and FisN_5Hh058 and FisN_12Lh142 and FisN_12Lh371 and FisN_12Lh370 and FisN_1Lh081 and FisN_12Hh142) or (FisN_1Hh438 and FisN_1Lh438 and FisN_4Hh472 and FisN_4Lh472) or (FisN_11Lh230 and FisN_11Hh230)

Genes: FisN_11Lh230, FisN_11Hh230, FisN_7Lh082, FisN_16Hh096, FisN_16Lh096, FisN_7Hh082, FisN_3Lh571, FisN_3Hh571, FisN_31Hh005, FisN_13Hh346, FisN_6Lh417, FisN_25Lh083, FisN_14Hh291, FisN_6Hh417, FisN_24Hu102, FisN_33Hh006, FisN_33Lh006, FisN_31Lh005, FisN_8Lh219, FisN_13Hh246, FisN_6Lh415, FisN_4Lh491, FisN_14Lh291, FisN_4Hh491, FisN_25Hh083, FisN_17Hh109, FisN_14Hu299, FisN_6Hh415, FisN_17Lh109, FisN_8Hh219, FisN_13Lh246, FisN_13Lh346, FisN_3Hh143, FisN_3Lh143, FisN_1Hh468, FisN_1Lh468, FisN_5Lh058, FisN_12Hh370, FisN_1Hh081, FisN_12Hh371, FisN_5Hh058, FisN_12Lh142, FisN_12Lh371, FisN_12Lh370, FisN_1Lh081, FisN_12Hh142, FisN_1Lh438, FisN_1Hh438, FisN_13Lh206, FisN_13Hh206, FisN_4Hh472, FisN_4Lh472